Chlorella Ohadii GEM (fayazsoleymani/c_ohadii_GEM): thiazole biosynthesis II (aerobic bacteria)
Organism: Chlorella ohadii
3 reactions and 4 genes.

reaction | equation | compartment | EC | gene rule | PMID
RXN0-308: cysteine desulfurase;L-cysteine:[protein cysteine] sulfurtransferase | L-cysteine + Cysteine-Desulfurase-L-cysteine -> L-alanine + L-Cysteine-Desulfurase-persulfide | cytoplasm | - | KAI7844863.1 or KAI7837953.1 | -
DXS-RXN: 1-deoxy-D-xylulose-5-phosphate synthase;1-deoxyxylulose-5-phosphate synthase;1-deoxy-D-xylulose 5-phosphate synthase | H+ + D-glyceraldehyde 3-phosphate + pyruvate -> CO2 + 1-deoxy-D-xylulose 5-phosphate | cytoplasm | 2.2.1.7 | KAI7845549.1 | -
RXN-9789: [sulfur-carrier protein ThiS] adenylyltransferase;ThiS adenylyltransferase | Thi-S + H+ + ATP -> Adenylated-ThiS-Proteins + diphosphate | cytoplasm | 2.7.7.73 | KAI7842611.1 | -

Genes: KAI7844863.1, KAI7837953.1, KAI7845549.1, KAI7842611.1